Leucine biosynthesis

Organism: Chenopodium quinoa
Source: Plant Reactome R-CQI-1119540; GO: L-leucine biosynthetic process (GO:0009098)

Inferred computationally, by protein orthology, from the curated rice pathway; names of forms and residue numbers follow that pathway's proteins.

Parent pathway: Amino acid biosynthesis

Steps, following the curated links (steps without a link are placed after those that make their inputs):

Step 1: 2-isopropylmalate synthase
KIV + Ac-CoA + H2O -> 2-isopropylmalate + CoA-SH
Location: cytosol
Catalyst: Homologues of 2-isopropylmalate synthase B (LOC_OS11G04670.1), 2-isopropylmalate synthase activity (EC 2.3.3.13)
Where:
  KIV = 3-methyl-2-oxobutanoate
  Ac-CoA = acetyl-CoA(4-)
  2-isopropylmalate = (2S)-2-isopropylmalate(2-)
  CoA-SH = coenzyme A(4-)
  Homologues of 2-isopropylmalate synthase B (LOC_OS11G04670.1) = any of LOC110738706, LOC110717418, AUR62021708
Follows, from another pathway: dihydroxy-acid dehydratase (in Valine biosynthesis)
Next: step 2

Step 2: 3-isopropylmalate dehydratase
2-isopropylmalate -> 3-isopropylmalate
Location: cytosol
Catalyst: 3-isopropylmalate dehydratase, 3-isopropylmalate dehydratase activity (EC 4.2.1.33)
Where:
  3-isopropylmalate = (2R,3S)-3-isopropylmalate(2-)
  3-isopropylmalate dehydratase = any of Homologues of aconitate hydratase 2 (LOC_OS03G04410.1), Homologues of 3-isopropylmalate dehydratase large subunit 2 (LOC_OS02G03260.1), Homologues of 3-isopropylmalate dehydratase small subunit 2 (LOC_OS02G43830.1)
  Homologues of aconitate hydratase 2 (LOC_OS03G04410.1) = any of LOC110682933, LOC110689591, LOC110703709, LOC110735841
  Homologues of 3-isopropylmalate dehydratase large subunit 2 (LOC_OS02G03260.1) = any of LOC110694082, LOC110737871
  Homologues of 3-isopropylmalate dehydratase small subunit 2 (LOC_OS02G43830.1) = any of LOC110722819, LOC110732357
Next: step 3

Step 3: 3-isopropylmalate dehydrogenase
3-isopropylmalate + NAD+ -> 2-isopropyl-3-oxosuccinate + NADH + H+
Location: cytosol
Catalyst: 3-isopropylmalate dehydrogenase [mitochondrial matrix], 3-isopropylmalate dehydrogenase activity (EC 1.1.1.85)
Where:
  2-isopropyl-3-oxosuccinate = (2S)-2-isopropyl-3-oxosuccinate(2-)
  3-isopropylmalate dehydrogenase = any of Homologues of IDH (NAD) r2 (LOC_OS04G40310.1, Homologues of IDH (NAD) c (LOC_OS01G16900.1)
  Homologues of IDH (NAD) r2 (LOC_OS04G40310.1 = any of LOC110727239, LOC110738453, LOC110740099, AUR62027645, AUR62027128, AUR62018285
  Homologues of IDH (NAD) c (LOC_OS01G16900.1) = any of LOC110697688, LOC110724961

Step 4: Branched-chain amino acid aminotransferase
KIC + L-Glu -> L-Leu + 2OG
Location: cytosol
Catalyst: Homologues of aminotransferase domain containing protein (LOC_OS05G48450.1), branched-chain-amino-acid:2-oxoglutarate transaminase activity (EC 2.6.1.42)
Where:
  KIC = 4-methyl-2-oxopentanoate
  L-Glu = L-glutamate(1-)
  L-Leu = L-leucine zwitterion
  2OG = 2-oxoglutarate(2-)
  Homologues of aminotransferase domain containing protein (LOC_OS05G48450.1) = any of AUR62003158, LOC110686173

Participating genes (21): AUR62003158, AUR62018285, AUR62021708, AUR62027128, AUR62027645, LOC110682933, LOC110686173, LOC110689591, LOC110694082, LOC110697688, LOC110703709, LOC110717418, LOC110722819, LOC110724961, LOC110727239, LOC110732357, LOC110735841, LOC110737871, LOC110738453, LOC110738706, LOC110740099